# Fmr1
Organism: Mus musculus (translated from human by orthology)
Evidence: text mining, prediction, high-throughput screens or automatic expansion of pathway diagrams; not curated as such by hand
Identifier: P35922
Protein name: Fragile X messenger ribonucleoprotein 1

Text-mined or predicted regulation:
1. Phosphorylation at Ser499 by Rps6ka2 [Sparser; PMID 24075449]